Carbohydrate-active enzymes of one genome, by CAZy family (locus or protein name [GenBank protein]).
Glycoside Hydrolases (GH) in 17 proteins; GlycosylTransferases (GT) in 26 proteins; Carbohydrate Esterases (CE) in 2 proteins; Auxiliary Activitys (AA) in 1 proteins; Carbohydrate-Binding Modules (CBM) in 3 proteins

GH1
  M0M83_01545 (AscB) [UPS64888.1]
GH3
  M0M83_11790 (NagZ) [UPS61322.1]
GH4
  M0M83_15920 [UPS62090.1]
GH23
  M0M83_13335 (MltF) [UPS61604.1]
  M0M83_04760 (MltC) [UPS63862.1]
  M0M83_08925 [UPS64621.1]
  M0M83_03690 (SltY) [UPS63659.1]
GH23+CBM50+CBM50
  M0M83_04285 (MltD) [UPS63773.1]
GH24
  M0M83_07600 [UPS64378.1]
  M0M83_13655 [UPS61664.1]
GH73
  M0M83_08105 (FlgJ) [UPS64469.1]
GH102
  M0M83_16140 (MltA) [UPS62134.1]
GH103
  M0M83_10015 [UPS64824.1]
GHnc
  M0M83_02200 [UPS63381.1]
  M0M83_03555 [UPS63634.1]
  M0M83_20940 [UPS65158.1]
  M0M83_11830 (MltG) [UPS61329.1]
GT2
  M0M83_20005 [UPS62840.1]
  M0M83_09035 (ArnC) [UPS64640.1]
  M0M83_13780 [UPS61689.1]
  M0M83_02925 [UPS63518.1]
GT4
  M0M83_20150 [UPS62868.1]
  M0M83_20125 [UPS62863.1]
GT8
  M0M83_20140 (WaaO) [UPS62866.1]
  M0M83_20130 [UPS62864.1]
GT9
  M0M83_20090 (RfaF) [UPS62857.1]
  M0M83_20155 (RfaQ) [UPS62869.1]
  M0M83_20095 (RfaC) [UPS65035.1]
GT19
  M0M83_15980 (LpxB) [UPS62102.1]
GT26
  M0M83_19240 (RffM) [UPS62706.1]
GT28
  M0M83_14330 (MurG) [UPS61793.1]
GT30
  M0M83_20110 (WaaA) [UPS62860.1]
GT51
  M0M83_15295 (MrcB) [UPS61977.1]
  M0M83_17045 (MtgA) [UPS62300.1]
  M0M83_13095 (PbpC) [UPS61557.1]
  M0M83_00535 (MrcA) [UPS63069.1]
GT56
  M0M83_19250 [UPS62708.1]
GT83
  M0M83_09050 (ArnT) [UPS64643.1]
  M0M83_02250 (ArnT) [UPS63391.1]
GT119
  M0M83_14335 (FtsW) [UPS61794.1]
  M0M83_05295 (MrdB) [UPS63955.1]
GT120
  M0M83_19245 (WzyE) [UPS62707.1]
GT121
  M0M83_20135 (RfaL) [UPS62865.1]
CE9
  M0M83_05475 (NagA) [UPS63979.1]
CE11
  M0M83_14300 (LpxC) [UPS61787.1]
AA10
  M0M83_10655 [UPS61110.1]
CBM50
  M0M83_15735 (NlpD) [UPS62059.1]
  M0M83_09875 (MepM) [UPS64797.1]

Name of this entry: Providencia rettgeri Pre20-95.